Organism: Camponotus floridanus. Proteins placed by automatic annotation (unreviewed entries).

Member: tRNA (guanine(46)-N(7))-methyltransferase (EC 2.1.1.33). Genes: EAG_15905 (E2AU15)
  guanosine(46) in tRNA + S-adenosyl-L-methionine = N(7)-methylguanosine(46) in tRNA + S-adenosyl-L-homocysteine [RHEA:42708]
Other members. Genes: EAG_08060 (E1ZW27)

Pathway: N(7)-methylguanine-tRNA biosynthesis (trna modification) in Camponotus floridanus.
